EMBL GEMs Corynebacterium doosanense CAU 212 DSM 45436: Valine, leucine and isoleucine degradation
Organism: Corynebacterium doosanense CAU 212 DSM 45436
3 reactions and 3 genes.
The model file names no subsystems; reactions are grouped by the subsystem or pathway that their identifiers have in BiGG, VMH, KEGG or MetaCyc, so a group may be only a fragment of its pathway.

1. 2 Methylprop 2 enoyl CoA  2 Methylbut 2 enoyl CoA, EC 4.2.1.17
   H2O + Trans-2-Methylbut-2-enoyl-CoA ⇌ (S)-3-Hydroxy-2-methylbutyryl-CoA  (cytosol)
   Genes: WP_018021720.1

2. 3 hydroxyacyl CoA dehydrogenase  2 Methylacetoacetyl CoA, EC 1.1.1.35
   NAD+ + (S)-3-Hydroxy-2-methylbutyryl-CoA ⇌ H+ + NADH + 2-Methyl-3-acetoacetyl-CoA  (cytosol)
   Genes: WP_018021865.1

3. 2-Methylacetyl-CoA thiolase, EC 2.3.1.9
   CoA + 2-Methyl-3-acetoacetyl-CoA → Acetyl-CoA + Propanoyl-CoA  (cytosol)
   Genes: WP_018020640.1

Genes: WP_018021720.1, WP_018021865.1, WP_018020640.1